# Pinene, camphor and geraniol degradation - Hydrogenophaga taeniospiralis
KEGG pathway htn00907
Organism: Hydrogenophaga taeniospiralis (Prokaryotes > Bacteria > Betaproteobacteria > Hydrogenophaga)
Derived from the reference map by orthology, which does not show that the pathway is active here.
Class: Metabolism > Metabolism of terpenoids and polyketides

[Reactions]
  Geranoyl-CoA => 3-(4-Methylpent-3-en-1-yl)pent-2-enedioyl-CoA. ATP + Geranoyl-CoA + HCO3- <=> ADP + Orthophosphate + 3-(4-Methylpent-3-en-1-yl)pent-2-enedioyl-CoA (R03494, EC 6.4.1.5). Catalysed by geranyl-CoA carboxylase alpha subunit: KI616_23285; geranyl-CoA carboxylase beta subunit: KI616_23300.
  3-(4-Methylpent-3-en-1-yl)pent-2-enedioyl-CoA => 3-Hydroxy-3-(4-methylpent-3-en-1-yl)glutaryl-CoA. 3-Hydroxy-3-(4-methylpent-3-en-1-yl)glutaryl-CoA <=> 3-(4-Methylpent-3-en-1-yl)pent-2-enedioyl-CoA + H2O (R03493, EC 4.2.1.57). Catalysed by isohexenylglutaconyl-CoA hydratase: KI616_23290.
  3-Hydroxy-3-(4-methylpent-3-en-1-yl)glutaryl-CoA => 7-Methyl-3-oxo-6-octenoyl-CoA. 3-Hydroxy-3-(4-methylpent-3-en-1-yl)glutaryl-CoA <=> 7-Methyl-3-oxo-6-octenoyl-CoA + Acetate (R08090, EC 4.1.3.4). Catalysed by hydroxymethylglutaryl-CoA lyase: KI616_03960, KI616_24125, KI616_24555.
  7-Methyl-3-oxo-6-octenoyl-CoA => 5-Methylhex-4-enoyl-CoA. 7-Methyl-3-oxo-6-octenoyl-CoA + CoA <=> 5-Methylhex-4-enoyl-CoA + Acetyl-CoA (R08091, EC 2.3.1.16). Catalysed by acetyl-CoA acyltransferase: KI616_20440, KI616_21675, KI616_23545.
  (2E)-5-Methylhexa-2,4-dienoyl-CoA => 3-Hydroxy-5-methylhex-4-enoyl-CoA. (2E)-5-Methylhexa-2,4-dienoyl-CoA + H2O <=> 3-Hydroxy-5-methylhex-4-enoyl-CoA (R08093, EC 4.2.1.17). Catalysed by enoyl-CoA hydratase: KI616_04590; 3-hydroxyacyl-CoA dehydrogenase / enoyl-CoA hydratase / 3-hydroxybutyryl-CoA epimerase: KI616_10185.
  3-Hydroxy-5-methylhex-4-enoyl-CoA => 5-Methyl-3-oxo-4-hexenoyl-CoA. 3-Hydroxy-5-methylhex-4-enoyl-CoA + NAD+ <=> 5-Methyl-3-oxo-4-hexenoyl-CoA + NADH + H+ (R08094, EC 1.1.1.35). Catalysed by 3-hydroxyacyl-CoA dehydrogenase / enoyl-CoA hydratase / 3-hydroxybutyryl-CoA epimerase: KI616_10185.
  5-Methyl-3-oxo-4-hexenoyl-CoA => 3-Methylcrotonyl-CoA. 5-Methyl-3-oxo-4-hexenoyl-CoA + CoA <=> 3-Methylcrotonyl-CoA + Acetyl-CoA (R08095, EC 2.3.1.16). Catalysed by acetyl-CoA acyltransferase: KI616_20440, KI616_21675, KI616_23545.
  cis-2-Methyl-5-isopropylhexa-2,5-dienoyl-CoA => 3-Hydroxy-2,6-dimethyl-5-methylene-heptanoyl-CoA. cis-2-Methyl-5-isopropylhexa-2,5-dienoyl-CoA + H2O <=> 3-Hydroxy-2,6-dimethyl-5-methylene-heptanoyl-CoA (R06411, EC 4.2.1.17). Catalysed by enoyl-CoA hydratase: KI616_04590; 3-hydroxyacyl-CoA dehydrogenase / enoyl-CoA hydratase / 3-hydroxybutyryl-CoA epimerase: KI616_10185.
  trans-2-Methyl-5-isopropylhexa-2,5-dienoyl-CoA => 3-Hydroxy-2,6-dimethyl-5-methylene-heptanoyl-CoA. trans-2-Methyl-5-isopropylhexa-2,5-dienoyl-CoA + H2O <=> 3-Hydroxy-2,6-dimethyl-5-methylene-heptanoyl-CoA (R06412, EC 4.2.1.17). Catalysed by enoyl-CoA hydratase: KI616_04590; 3-hydroxyacyl-CoA dehydrogenase / enoyl-CoA hydratase / 3-hydroxybutyryl-CoA epimerase: KI616_10185.
  Links (R)-(+)-Citronellal and Citronellate. (R)-(+)-Citronellal + NAD+ + H2O <=> Citronellate + NADH + H+ (R08087, EC 1.2.1.-). Catalysed by citronellol/citronellal dehydrogenase: KI616_23305.
  Citronellyl-CoA => Geranoyl-CoA. Citronellyl-CoA + Acceptor <=> Geranoyl-CoA + Reduced acceptor (R08089, EC 1.3.99.-). Catalysed by citronellyl-CoA dehydrogenase: KI616_23295.
  Links (S)-(-)-Citronellal and Citronellate. (S)-(-)-Citronellal + NAD+ + H2O <=> Citronellate + NADH + H+ (R08096, EC 1.2.1.-). Catalysed by citronellol/citronellal dehydrogenase: KI616_23305.
  Links beta-Citronellol and (R)-(+)-Citronellal. beta-Citronellol + NAD+ <=> (R)-(+)-Citronellal + NADH + H+ (R10125, EC 1.1.1.-). Catalysed by citronellol/citronellal dehydrogenase: KI616_23305.
  Links (-)-Citronellol and (S)-(-)-Citronellal. (-)-Citronellol + NAD+ <=> (S)-(-)-Citronellal + NADH + H+ (R10126, EC 1.1.1.-). Catalysed by citronellol/citronellal dehydrogenase: KI616_23305.
